Clusters of the STRING functional association network
Organism: Niallia circulans

Branched-chain amino acid biosynthetic process, and Lysine biosynthesis: asd, dapG, dapA, KLV28587.1, lysA, dapB, KLV27928.1, DapA, KLV27034.1, KLV26722.1, KLV26794.1, KLV26500.1, KLV26301.1, KLV26302.1, KLV26303.1, KLV26055.1, KLV25755.1, KLV25794.1, dapD, serC, ilvB, ilvN, ilvC, KLV24475.1, LeuB, leuC, leuD, ilvD, KLV22530.1
Branched-chain amino acid biosynthesis, and Threonine synthase activity: KLV28587.1, KLV26301.1, KLV26302.1, KLV26303.1, KLV26055.1, ilvB, ilvN, ilvC, KLV24475.1, LeuB, leuC, leuD, ilvD
Valine metabolic process: ilvB, ilvN, ilvC, KLV24475.1, ilvD
Threonine biosynthesis: KLV28587.1, KLV26301.1, KLV26302.1, KLV26303.1, KLV26055.1
Monobactam biosynthesis, and Lysine biosynthesis: asd, dapG, dapA, lysA, dapB, KLV27928.1, DapA, KLV26722.1, KLV26794.1, KLV26500.1, KLV22530.1
Lysine biosynthesis: dapA, lysA, dapB, KLV27928.1, DapA, KLV22530.1
Aromatic amino acid family metabolic process: aroC, KLV27813.1, AroH, KLV27816.1, AroA, KLV28033.1, KLV28034.1, TrpD, KLV28036.1, KLV28037.1, trpB, KLV28039.1, AroE, KLV26403.1, KLV26373.1, KLV24529.1, pheA, aroF
Chorismate metabolic process, and Aromatic amino acid family biosynthetic process, prephenate pathway: aroC, KLV27813.1, AroH, KLV27816.1, AroA, AroE, KLV26403.1, KLV26373.1, KLV24529.1, pheA, aroF
Chorismate metabolic process: aroC, KLV27813.1, KLV27816.1, AroA, KLV26373.1, aroF
Tryptophan metabolic process: KLV28033.1, KLV28034.1, TrpD, KLV28036.1, KLV28037.1
Histidine metabolic process, and Putative adhesin: hisC, KLV28073.1, KLV26639.1, KLV25823.1, KLV23863.1, KLV23864.1, lgt, KLV23867.1, KLV23868.1, hisZ, hisG, HisD, hisB, hisH, hisA, hisF, hisI
Histidine metabolic process: hisC, KLV28073.1, KLV26639.1, hisZ, hisG, HisD, hisB, hisH, hisA, hisF, hisI
Histidine metabolic process: hisZ, hisG, hisH, hisA, hisF, hisI
Mixed, incl. Putative adhesin, and Lipoprotein metabolic process: KLV23863.1, KLV23864.1, lgt, KLV23867.1, KLV23868.1
Mixed, incl. Tetrahydrofolate biosynthetic process, and Ham1 family: KLV27983.1, FolE, KLV24464.1, racE, KLV24468.1, KLV24469.1, TilS, hpt, ftsH, KLV22235.1, pabA, KLV22237.1, FolP, FolB, FolK, KLV22241.1, dusB
Mixed, incl. Tetrahydrofolate biosynthetic process, and PP-loop family: FolE, TilS, hpt, ftsH, KLV22235.1, pabA, KLV22237.1, FolP, FolB, FolK, KLV22241.1, dusB
Mixed, incl. tRNA-dihydrouridine synthase, and Anthranilate synthase component I, N terminal region: KLV22235.1, pabA, KLV22237.1, KLV22241.1, dusB
Ham1 family, and Glutamate racemase activity: KLV27983.1, KLV24464.1, racE, KLV24468.1, KLV24469.1
Pyrimidine metabolism, and Adenine catabolic process: KLV27755.1, thyA, KLV27898.1, deoD, KLV28152.1, upp, tdk, KLV27312.1, KLV27401.1, KLV26506.1, KLV26507.1, guaD, Ade, KLV26313.1, xpt, KLV24200.1, udk, KLV22032.1, ade, KLV19583.1, KLV18205.1, KLV17223.1, KLV14755.1
Pyrimidine metabolism: KLV27755.1, deoD, KLV28152.1, upp, KLV27312.1, KLV26313.1, udk, KLV19583.1, KLV17223.1, KLV14755.1
Nucleoside catabolic process, and Deoxynucleoside kinase: KLV27755.1, deoD, KLV27312.1, KLV17223.1, KLV14755.1
Adenine catabolic process, and Inosine-uridine preferring nucleoside hydrolase: KLV26506.1, KLV26507.1, Ade, KLV22032.1, ade, KLV18205.1
Pyruvate metabolism, and Tricarboxylic acid cycle: sucC, sucD, KLV28538.1, KLV28539.1, KLV28540.1, LpdA, KLV28117.1, lipL, eutD, ldh, acsA, mqo, KLV27143.1, KLV27144.1, KLV27379.1, lpdA, Buk, lipM, KLV27045.1, KLV26731.1, KLV26419.1, ackA, citZ, KLV26462.1, mdh, KLV26502.1, sdhA, sdhB, KLV26521.1, KLV26590.1, lipA, KLV26372.1, KLV25925.1, KLV25828.1, pdhA, KLV25816.1, KLV25817.1, lpdA-2, KLV25660.1, KLV25574.1, KLV25165.1, KLV25055.1, odhB, pflA, pflB, KLV24785.1, acnA, KLV24250.1, gabD, KLV23859.1, KLV23660.1, KLV16971.1, KLV16976.1
Mixed, incl. Citrate cycle (TCA cycle), and Lipoic acid metabolism: sucC, sucD, KLV28538.1, KLV28539.1, KLV28540.1, LpdA, KLV28117.1, lipL, ldh, mqo, KLV27143.1, KLV27144.1, KLV27379.1, lpdA, Buk, lipM, KLV26731.1, citZ, KLV26462.1, mdh, KLV26502.1, sdhA, sdhB, KLV26521.1, lipA, pdhA, KLV25816.1, KLV25817.1, lpdA-2, KLV25660.1, KLV25574.1, KLV25165.1, KLV25055.1, odhB, acnA, gabD, KLV23660.1, KLV16971.1, KLV16976.1
Mixed, incl. Oxidoreductase activity, acting on the aldehyde or oxo group of donors, disulfide as acceptor, and e3 binding domain: KLV28538.1, KLV28539.1, KLV28540.1, LpdA, KLV27143.1, KLV27144.1, KLV27379.1, lpdA, Buk, pdhA, KLV25816.1, KLV25817.1, lpdA-2, KLV25574.1, KLV25055.1, odhB
Valine, leucine and isoleucine degradation, and Pyruvate dehydrogenase activity: LpdA, KLV27143.1, KLV27144.1, KLV27379.1, lpdA, Buk, pdhA, KLV25816.1, KLV25817.1, lpdA-2
Valine, leucine and isoleucine degradation: LpdA, KLV27143.1, KLV27144.1, KLV27379.1, lpdA
Oxoglutarate dehydrogenase complex, and acetyl-CoA biosynthetic process from pyruvate: KLV28538.1, KLV28539.1, KLV28540.1, KLV25574.1, KLV25055.1, odhB
Citrate cycle (TCA cycle), and Malate dehydrogenase activity: sucC, sucD, KLV28117.1, ldh, mqo, KLV26731.1, citZ, KLV26462.1, mdh, KLV26502.1, sdhA, sdhB, KLV26521.1, KLV25165.1, acnA, gabD, KLV23660.1, KLV16971.1, KLV16976.1
Citrate cycle (TCA cycle): sucC, sucD, KLV26731.1, citZ, KLV26462.1, mdh, KLV26502.1, sdhA, sdhB, acnA, gabD, KLV23660.1, KLV16971.1
CoA-ligase, and Alpha-helical ferredoxin: sucC, sucD, KLV26502.1, sdhA, sdhB
Malate dehydrogenase activity, and Lactate dehydrogenase activity: KLV28117.1, ldh, mqo, KLV26521.1, KLV25165.1, KLV16976.1
Mixed, incl. Chloroalkane and chloroalkene degradation, and acetyl-CoA biosynthetic process: eutD, acsA, KLV27045.1, KLV26419.1, ackA, KLV26590.1, KLV26372.1, KLV25828.1, pflA, pflB, KLV24250.1, KLV23859.1
beta-Alanine metabolism, and ANL, N-terminal domain: acsA, KLV27045.1, KLV26419.1, KLV26590.1, KLV26372.1
Lipid oxidation, and Electron transfer flavoprotein domain: KLV26496.1, KLV26648.1, KLV26497.1, KLV26336.1, KLV26337.1, KLV24823.1
Pentose phosphate pathway, and Glucose metabolic process: gpmA, KLV27748.1, deoB, deoA, KLV27976.1, ppc, KLV28097.1, Fba, KLV27108.1, zwf, gndA, deoC, KLV26929.1, prs, KLV26820.1, KLV26821.1, pfkA, pyk, Rpe, RbsK, Gnd, pgi, RhaD, KLV26106.1, gntK, gnd, KLV26173.1, KLV26174.1, gap, pgk, tpiA, gpmI, eno, KLV23642.1, KLV23643.1, rpiB, KLV23478.1, tkt, RpiB, KLV23487.1, Tkt, prs-2, KLV22055.1, KLV19233.1, KLV19236.1, KLV18894.1, tkt-2, KLV16975.1, KLV14998.1
Pentose phosphate pathway, and Glycolysis: gpmA, KLV27748.1, deoB, deoA, KLV27976.1, KLV28097.1, Fba, KLV27108.1, zwf, gndA, deoC, KLV26929.1, prs, pfkA, pyk, Rpe, RbsK, Gnd, pgi, RhaD, KLV26106.1, gntK, gnd, gap, pgk, tpiA, gpmI, eno, KLV23642.1, KLV23643.1, rpiB, KLV23478.1, tkt, RpiB, KLV23487.1, Tkt, prs-2, KLV22055.1, KLV19233.1, KLV19236.1, KLV18894.1, tkt-2, KLV16975.1, KLV14998.1
Pentose phosphate pathway, and Glycolysis: gpmA, KLV27748.1, deoB, deoA, KLV27976.1, KLV28097.1, Fba, KLV27108.1, deoC, KLV26929.1, prs, pfkA, pyk, Rpe, RbsK, pgi, RhaD, KLV26106.1, gap, pgk, tpiA, gpmI, eno, KLV23642.1, KLV23643.1, rpiB, KLV23478.1, tkt, RpiB, KLV23487.1, Tkt, prs-2, KLV22055.1, KLV19233.1, tkt-2, KLV16975.1, KLV14998.1
Glycolytic process, and Transketolase family: gpmA, KLV27976.1, KLV28097.1, Fba, KLV26929.1, pfkA, pyk, pgi, RhaD, gap, pgk, tpiA, gpmI, eno, KLV23642.1, KLV23643.1, KLV23478.1, tkt, KLV22055.1, tkt-2, KLV14998.1
Mixed, incl. Glycolysis, and Transketolase family: KLV28097.1, Fba, KLV26929.1, pfkA, pyk, pgi, gap, pgk, tpiA, KLV23478.1, tkt, KLV22055.1, tkt-2, KLV14998.1
